EMBL GEMs Geoalkalibacter ferrihydriticus DSM 17813: Inorganic Ion Transport and Metabolism
Organism: Geoalkalibacter ferrihydriticus DSM 17813
35 reactions and 26 genes.
The model file names no subsystems; reactions are grouped by the subsystem or pathway that their identifiers have in BiGG, VMH, KEGG or MetaCyc, so a group may be only a fragment of its pathway.

- Calcium [cytosol] + Sodium [periplasm] <-> Sodium [cytosol] + Calcium [periplasm]. Calcium / sodium antiporter (1:1), encoded by WP_040095026.1.
- H+ [cytosol] + 2 Chloride [periplasm] -> 2 Chloride [cytosol] + H+ [periplasm]. Chloride transport out via proton antiport (2:1) (periplasm), encoded by WP_082048077.1.
- 4 Cu+ + 4 H+ + O2 -> 4 Cu2+ + 2 H2O in the periplasm. Cuprous Oxidase (Cu+1) (EC 1.16.3), encoded by WP_040097188.1.
- Cu2+ [periplasm] -> Cu2+ [cytosol]. Copper transport in via permease (no H+), encoded by WP_040100968.1.
- ATP [cytosol] + Cu2+ [cytosol] + H2O [cytosol] -> ADP [cytosol] + H+ [cytosol] + Phosphate [cytosol] + Cu2+ [periplasm]. Copper (Cu+2) ABC transporter (periplasm) (EC 3.6.3.4), encoded by WP_040097101.1.
- ATP [cytosol] + H2O [cytosol] + Fe-enterobactin [periplasm] -> ADP [cytosol] + Fe-enterobactin [cytosol] + H+ [cytosol] + Phosphate [cytosol]. Fe-enterobactin transport via ABC system (periplasm) (EC 3.6.3.34), no gene assigned.
- Flavin adenine dinucleotide reduced + 2 Fe-enterobactin -> 2 Enterochelin + Flavin adenine dinucleotide oxidized + 2 Fe2+ + 2 H+ in the cytosol. Fe-enterobactin reduction (Fe(III)-unloading), no gene assigned.
- Fe2+ [cytosol] + H+ [periplasm] -> H+ [cytosol] + Fe2+ [periplasm]. Iron (Fe+2) transport out via proton antiport (periplasm), encoded by WP_040097796.1.
- ATP [cytosol] + H2O [cytosol] + Fe2+ [periplasm] -> ADP [cytosol] + Fe2+ [cytosol] + H+ [cytosol] + Phosphate [cytosol]. Iron (II) transport via ABC system (periplasm), encoded by WP_040095283.1 or WP_052446408.1.
- Fe2+ [periplasm] -> Fe2+ [cytosol]. Iron (+2) transport in via permease (no H+), encoded by WP_040100968.1.
- 4 Fe2+ + 4 H+ + O2 -> 4 Fe3+ + 2 H2O in the periplasm. Ferroxidase (EC 1.16.3.1), encoded by WP_040097188.1.
- ATP [cytosol] + H2O [cytosol] + Fe3+ [periplasm] -> ADP [cytosol] + Fe3+ [cytosol] + H+ [cytosol] + Phosphate [cytosol]. Iron (III) transport via ABC system (periplasm to cytoplasm) (EC 3.6.3.30), encoded by WP_040097390.1 and WP_052446063.1 and WP_082047876.1.
- Enterochelin [periplasm] + H+ [periplasm] -> H+ [cytosol] + Enterochelin [extracellular space]. Enterochelin transport (secretion periplasm), encoded by WP_040100791.1.
- ATP [cytosol] + H2O [cytosol] + Magnesium [periplasm] -> ADP [cytosol] + H+ [cytosol] + Magnesium [cytosol] + Phosphate [cytosol]. Magnesium (Mg+2) ABC transporter (ubtake, periplasm) (EC 3.6.3.2), encoded by WP_040097853.1 or WP_040099392.1.
- ATP [cytosol] + H2O [cytosol] + Molybdate [periplasm] -> ADP [cytosol] + H+ [cytosol] + Molybdate [cytosol] + Phosphate [cytosol]. Molybdate transport via ABC system (periplasm) (EC 3.6.3.29), encoded by WP_040100077.1 and WP_040100078.1 and WP_052446380.1.
- Nitrous oxide [periplasm] <-> Nitrous oxide [cytosol]. Nitrious oxide transport (diffusion), spontaneous (no gene).
- Ammonium [periplasm] <-> Ammonium [cytosol]. Ammonia reversible transport (periplasm), spontaneous (no gene).
- Nickel [cytosol] + H+ [periplasm] -> H+ [cytosol] + Nickel [periplasm]. Nickle (Ni+2) transport out via proton antiport (periplasm), encoded by WP_040097796.1.
- O2 [periplasm] <-> O2 [cytosol]. O2 transport via diffusion (periplasm), spontaneous (no gene).
- ATP [cytosol] + H2O [cytosol] + Phosphate [periplasm] -> ADP [cytosol] + H+ [cytosol] + 2 Phosphate [cytosol]. Phosphate transport via ABC system (uptake, periplasm) (EC 3.6.3.27), encoded by WP_040100182.1 and WP_040100183.1 and WP_040100401.1 and WP_082048081.1.
- ATP [cytosol] + H2O [cytosol] + Salmochelin-S4-Fe-III [periplasm] -> ADP [cytosol] + H+ [cytosol] + Phosphate [cytosol] + Salmochelin-S4-Fe-III [cytosol]. Salmochelin S4 Fe III transport via ABC system periplasm, no gene assigned.
- Flavin adenine dinucleotide reduced + 2 Salmochelin-S4-Fe-III -> Flavin adenine dinucleotide oxidized + 2 Fe2+ + 2 H+ + 2 Salmochelin-S4 in the cytosol. Salmochelin S4 Fe III reduction Fe III unloading, no gene assigned.
- H+ [periplasm] + Salmochelin-S4 [periplasm] -> H+ [cytosol] + Salmochelin-S4 [extracellular space]. Salmochelin S4 transport secretion periplasm, no gene assigned.
- H+ [periplasm] + Sulfate [periplasm] -> H+ [cytosol] + Sulfate [cytosol]. Sulfate transport in via proton symport (periplasm to cytoplasm), no gene assigned.
- Cadmium [cytosol] + H+ [periplasm] -> H+ [cytosol] + Cadmium [periplasm]. Cadmium (Cd+2) transport out via proton antiport (periplasm), encoded by WP_040097796.1.
- Cadmium [periplasm] -> Cadmium [cytosol]. Cadmium (+2) transport in via permease (no H+), encoded by WP_040100968.1.
- Co2+ [cytosol] + H+ [periplasm] -> H+ [cytosol] + Co2+ [periplasm]. Cobalt (Co+2) transport out via proton antiport (periplasm), encoded by WP_040097796.1.
- Co2+ [periplasm] -> Co2+ [cytosol]. Cobalt transport in via permease (no H+), encoded by WP_040100968.1.
- H+ [periplasm] + Potassium [periplasm] -> H+ [cytosol] + Potassium [cytosol]. Potassium transport in via proton symport (periplasm), encoded by WP_040100357.1.
- Potassium [cytosol] + H+ [periplasm] -> H+ [cytosol] + Potassium [periplasm]. Potassium transport out via proton antiport (periplasm), encoded by WP_040100971.1.
- Mn2+ [cytosol] + H+ [periplasm] -> H+ [cytosol] + Mn2+ [periplasm]. Manganese (Mn+2) transport out via proton antiport (periplasm), encoded by WP_040097796.1.
- Mn2+ [periplasm] -> Mn2+ [cytosol]. Manganese transport in via permease (no H+), encoded by WP_040100968.1.
- Zinc [cytosol] + H+ [periplasm] -> H+ [cytosol] + Zinc [periplasm]. Zinc (Zn+2) transport out via proton antiport (periplasm), encoded by WP_040097796.1.
- Zinc [periplasm] -> Zinc [cytosol]. Zinc transport in via permease (no H+), encoded by WP_040100968.1.
- ATP [cytosol] + H2O [cytosol] + Zinc [periplasm] -> ADP [cytosol] + H+ [cytosol] + Phosphate [cytosol] + Zinc [cytosol]. Zinc (Zn+2) transport via ABC system (periplasm) (EC 3.6.3.5), encoded by WP_040101196.1 and WP_040101199.1 and WP_052446541.1.

Genes: WP_040095026.1, WP_040097796.1, WP_040100968.1, WP_082048077.1, WP_040097188.1, WP_040097101.1, WP_040095283.1, WP_052446408.1, WP_040097390.1, WP_052446063.1, WP_082047876.1, WP_040100791.1, WP_040100357.1, WP_040100971.1, WP_040097853.1, WP_040099392.1, WP_040100077.1, WP_040100078.1, WP_052446380.1, WP_040100182.1, WP_040100183.1, WP_040100401.1, WP_082048081.1, WP_040101196.1, WP_040101199.1, WP_052446541.1